Organism: Sphingobacterium humi. Proteins placed by automatic annotation (unreviewed entries).

Sub-pathway: lipid IV(A) from (3R)-3-hydroxytetradecanoyl-[acyl-carrier-protein] and UDP-N-acetyl-alpha-D-glucosamine
Step 2 of 6: UDP-3-O-acyl-N-acetylglucosamine deacetylase (EC 3.5.1.108); 3-hydroxyacyl-[acyl-carrier-protein] dehydratase (EC 4.2.1.59). Genes: lpxC (GQF63_13300, A0A6N8KZS9)
  a UDP-3-O-[(3R)-3-hydroxyacyl]-N-acetyl-alpha-D-glucosamine + H2O = a UDP-3-O-[(3R)-3-hydroxyacyl]-alpha-D-glucosamine + acetate [RHEA:67816]
  a (3R)-hydroxyacyl-[ACP] = a (2E)-enoyl-[ACP] + H2O [RHEA:13097]
Step 6 of 6: tetraacyldisaccharide 4'-kinase (EC 2.7.1.130). Genes: lpxK (GQF63_14170, A0A6N8L1J3)
  a lipid A disaccharide + ATP = a lipid IVA + ADP + H(+) [RHEA:67840]

Pathway: lipid IV(A) biosynthesis (glycolipid biosynthesis) in Sphingobacterium humi.
